Cell division > asymmetric cell division > regulatory protein phosphatase (BSL)
Physcomitrium patens, MapMan bin assignment (MapMan store resource 542)

Identifier: 13.8.4
Parent bin: Cell division > asymmetric cell division

Genes assigned to this bin (4):
pp3c10_6900v3.1, pp3c1_18530v3.1, pp3c5_1890v3.1, pp3c6_29530v3.1
